AGORA2 Alistipes provencensis DSM 102308: Glutamate metabolism
Organism: Alistipes provencensis DSM 102308
6 reactions and 11 genes.

- D-Glutamate <=> L-glutamate in the cytosol. glutamate racemase (EC 5.1.1.3), no gene assigned. MetaNetX MNXR31606.
- ATP + L-glutamate + Ammonium => ADP + L-glutamine + proton + hydrogenphosphate in the cytosol. Glutamine Synthetase (EC 6.3.1.2), encoded by BN5935_RS08490. Rhea 16172; KEGG R00253; MetaNetX MNXR100024.
- L-glutamine + Water => L-glutamate + Ammonium in the cytosol. glutaminase (EC 1.4.1.13, 1.4.7.1, 3.5.1.2, 3.5.1.38, 4.3.3.6, 6.3.4.2, 6.3.5.2, 6.3.5.4, 6.3.5.5), encoded by BN5935_RS13705 or (BN5935_RS00335 or BN5935_RS07915) or BN5935_RS08190 or BN5935_RS08185. Rhea 15892; KEGG R00256; MetaNetX MNXR100030.
- L-glutamate + proton => 4-Aminobutanoate + Carbon dioxide in the cytosol. Glutamate Decarboxylase (EC 4.1.1.15), encoded by BN5935_RS13610. Rhea 17788; KEGG R00261; MetaNetX MNXR95942.
- L-glutamate + Water + Nicotinamide adenine dinucleotide phosphate <=> 2-Oxoglutarate + proton + Nicotinamide adenine dinucleotide phosphate - reduced + Ammonium in the cytosol. glutamate dehydrogenase (NADP) (EC 1.4.1.4), encoded by (BN5935_RS07260 or BN5935_RS07905) or (BN5935_RS13970 or BN5935_RS08565). MetaNetX MNXR82980.
- 2 L-glutamate + Nicotinamide adenine dinucleotide phosphate <=> 2-Oxoglutarate + L-glutamine + proton + Nicotinamide adenine dinucleotide phosphate - reduced in the cytosol. L-Glutamate:NADP+ oxidoreductase (transaminating) (EC 1.4.1.13), encoded by BN5935_RS08565 or BN5935_RS13970. MetaNetX MNXR31609.